MapMan bin: Cell cycle organisation > DNA replication > preinitiation > origin recognition complex > component ORC1
Species: Utricularia gibba
Database: MapMan bin assignment (PLAZA 5.0)
Identifier: 13.2.1.1.1
Parent bin: Cell cycle organisation > DNA replication > preinitiation > origin recognition complex

Genes assigned to this bin (1):
- unitig_0.g298
